Vitamin B6 metabolism in Terrisporobacter othiniensis
Subsystem of 1577792.3 (emmamglass/ProbioticsAndWomensHealth), a genome-scale metabolic model of Terrisporobacter othiniensis. It holds 7 reactions and 6 genes.
The model file names no subsystems; reactions are grouped by the subsystem or pathway that their identifiers have in BiGG, VMH, KEGG or MetaCyc, so a group may be only a fragment of its pathway.
Identifiers like roc:HF520_08475 are KEGG genes, often of other species, which seem to stand in for this genome's matching genes.

1. 2.7.1.35 (Plastidal) (rxn38692_c), EC 2.7.1.-
   Pyridoxol + ATP <=> Pyridoxine phosphate + ADP + H+  (cytosol)
   Genes: roc:HF520_08475

2. 2.7.1.35 (Plastidal) (rxn38694_c)
   PM + ATP <=> Pyridoxamine phosphate + ADP + H+  (cytosol)
   Genes: roc:HF520_08475

3. PYRIDOXINE-4-DEHYDROGENASE-RXN (rxn38275_c), EC 1.1.1.65
   NADP + Pyridoxol <=> NADPH + H+ + Pyridoxal  (cytosol)
   Genes: cpi:Cpin_1388

4. Rxnbwi-11.D (rxn38691_c), EC 2.7.1.35
   Pyridoxal + ATP <=> Pyridoxal phosphate + ADP + H+  (cytosol)
   Genes: roc:HF520_08475

5. NAD-dependent threonine 4-phosphate dehydrogenase (rxn03951_c), EC 1.1.1.262
   4-(Phosphonooxy)-threonine + NAD <=> 2-Amino-3-oxo-4-phosphonooxybutyrate + NADH + H+  (cytosol)
   Genes: kon:CONE_0602 or rhj:HZY79_12550

6. rxn05116 (rxn05116_c)
   H+ + 2-Amino-3-oxo-4-phosphonooxybutyrate => 3-Amino-2-oxopropyl phosphate + CO2  (cytosol)
   Genes: kon:CONE_0602 or rhj:HZY79_12550

7. O-Phospho-4-hydroxy-L-threonine phospho-lyase (adding water) (rxn03446_c), EC 4.2.3.1
   H2O + 4-(Phosphonooxy)-threonine => 4-Hydroxy-L-threonine + Phosphate  (cytosol)
   Genes: cdf:CD630_21180 or tsl:A3L11_05310